Organism: Flavobacterium laiguense. Proteins placed by automatic annotation (unreviewed entries).

Sub-pathway: 2-oxobutanoate from L-threonine
Step 1 of 1: threonine ammonia-lyase (EC 4.3.1.19). Genes: ilvA (DB891_13965, A0A2U1JRH1)
  L-threonine = 2-oxobutanoate + NH4(+) [RHEA:22108]

Sub-pathway: L-isoleucine from 2-oxobutanoate
Step 1 of 4: acetolactate synthase (EC 2.2.1.6). Genes: ilvB (DB891_09885, A0A2U1JUX8), ilvN (DB891_09890, A0A2U1JVV1)
  2 pyruvate + H(+) = (2S)-2-acetolactate + CO2 [RHEA:25249]
Step 2 of 4: ketol-acid reductoisomerase (NADP(+)) (EC 1.1.1.86); ketol-acid reductoisomerase [NAD(P)(+)] (EC 1.1.1.383). Genes: ilvC (DB891_09895, A0A2U1JVI8)
  (2R)-2,3-dihydroxy-3-methylbutanoate + NADP(+) = (2S)-2-acetolactate + NADPH + H(+) [RHEA:22068]
  (2R,3R)-2,3-dihydroxy-3-methylpentanoate + NADP(+) = (S)-2-ethyl-2-hydroxy-3-oxobutanoate + NADPH + H(+) [RHEA:13493]
Step 3 of 4: dihydroxy-acid dehydratase (EC 4.2.1.9). Genes: ilvD (DB891_09880, A0A2U1JUR7)
  (2R)-2,3-dihydroxy-3-methylbutanoate = 3-methyl-2-oxobutanoate + H2O [RHEA:24809]
  (2R,3R)-2,3-dihydroxy-3-methylpentanoate = (S)-3-methyl-2-oxopentanoate + H2O [RHEA:27694]

Pathway: L-isoleucine biosynthesis (amino-acid biosynthesis) in Flavobacterium laiguense.
